Organism: Lachancea mirantina. Proteins placed by automatic annotation (unreviewed entries).

Other members. Genes: LAMI_0A02278G (A0A1G4IM93), LAMI_0A02300G (A0A1G4IMU4), LAMI_0D03488G (A0A1G4J9N2), LAMI_0D07514G (A0A1G4JD08)

Pathway: oxidative phosphorylation (energy metabolism) in Lachancea mirantina.
